Cationic antimicrobial peptide (CAMP) resistance - Mesorhizobium japonicum MAFF 303099
KEGG pathway mlo01503
Organism: Mesorhizobium japonicum MAFF 303099 (Prokaryotes > Bacteria > Alphaproteobacteria > Mesorhizobium)
Derived from the reference map by orthology, which does not show that the pathway is active here.
Class: Human Diseases > Drug resistance: antimicrobial

Interactions and regulation (reference wiring, genes placed by orthology)
- mll6731 [acrA]/mll7356 [acrA]/mlr3647 [acrA] binds mll6730 [acrB]/mll7357 [acrB]/mlr3649 [acrB].
- The complex of mll6731 [acrA]/mll7356 [acrA]/mlr3647 [acrA] + mll6730 [acrB]/mll7357 [acrB]/mlr3649 [acrB] binds mll1107 [tolC].
- mll0633 [lpxA] activates KDO2-lipid A.

Genes
- mlr0213: N-acetylmuramoyl-L-alanine amidase [K01448; EC 3.5.1.28]
- mll0608: hypothetical protein [K19236]
- mll5027: hypothetical protein [K19236]
- mll6923: hypothetical protein [K19236]
- mll7632: hypothetical protein [K19236]
- mlr1998: probable carnitine operon oxidoreductase [K19236]
- mlr5313: hypothetical protein [K19236]
- mll1451: probable serine protease [K04771; EC 3.4.21.107]
- mll5022: serine protease, HtrA/DegQ/DegS family [K04771; EC 3.4.21.107]
- mlr7692: serine protease [K04771; EC 3.4.21.107]
- mll6731: multidrug efflux membrane fusion protein [K03585]
- mll7356: multidrug efflux membrane fusion protein; MexE [K03585]
- mlr3647: RND efflux membrane fusion protein precursor [K03585]
- mll6730: multidrug-efflux transport protein [K18138]
- mll7357: multidrug efflux membrane fusion protein; MexF [K18138]
- mlr3649: RND efflux transporter [K18138]
- mll1107: outer membrane protein, NodT candidate [K12340]
- mll0633: acyl-(acyl-carrier-protein)-UDP-N-acetylglucosamine O-acyltransferase [K00677; EC 2.3.1.129]
